Gut microbiome atlas model msp_0816c: One carbon pool by folate
Organism: unclassified Lachnospiraceae (metagenomic species pangenome msp_0816c)
14 reactions.
The model file names no subsystems; reactions are grouped by the subsystem or pathway that their identifiers have in BiGG, VMH, KEGG or MetaCyc, so a group may be only a fragment of its pathway.

- NADH + H+ + Dihydrofolate => NAD + Tetrahydrofolate in the cytosol. 5,6,7,8-Tetrahydrofolate:NAD+ oxidoreductase (EC 1.5.1.3), no gene assigned.
- ATP + Formate + Tetrahydrofolate => ADP + Phosphate + 10-Formyltetrahydrofolate in the cytosol. Formate:tetrahydrofolate ligase (ADP-forming) (EC 3.5.4.9, 6.3.4.3), no gene assigned.
- H2O + 5-10-Methenyltetrahydrofolate <=> H+ + 10-Formyltetrahydrofolate in the cytosol. 5,10-Methenyltetrahydrofolate 5-hydrolase(decyclizing) (EC 3.5.4.9, 6.3.4.3), no gene assigned.
- 10-Formyltetrahydrofolate + L-Methionyl-tRNA => H+ + Tetrahydrofolate + N-Formylmethionyl-tRNA in the cytosol. 10-Formyltetrahydrofolate:L-methionyl-tRNA N-formyltransferase (EC 2.1.2.9), no gene assigned.
- 2 NADP + Tetrahydrofolate => 2 NADPH + 2 H+ + Folate in the cytosol. dihydrofolate reductase (EC 1.5.1.3), no gene assigned.
- 2 NAD + Tetrahydrofolate <=> 2 NADH + 2 H+ + Folate in the cytosol. 5,6,7,8-Tetrahydrofolate:NAD+ oxidoreductase (EC 1.5.1.3), no gene assigned.
- NADPH + H+ + Dihydrofolate => NADP + Tetrahydrofolate in the cytosol. 5,6,7,8-Tetrahydrofolate:NADP+ oxidoreductase (EC 1.5.1.3), no gene assigned.
- NADP + 5-10-Methylenetetrahydrofolate <=> NADPH + 5-10-Methenyltetrahydrofolate in the cytosol. 5,10-methylenetetrahydrofolate:NADP+ oxidoreductase (EC 1.5.1.5), no gene assigned.
- H2O + 5-10-Methenyltetrahydrofolate + GAR => 2 H+ + Tetrahydrofolate + N-Formyl-GAR in the cytosol. rxn03005 (EC 2.1.2.2), no gene assigned.
- NADPH + H+ + 5-10-Methylenetetrahydrofolate => NADP + 5-Methyltetrahydrofolate in the cytosol. 5-methyltetrahydrofolate:NADP+ oxidoreductase (EC 1.5.1.20, 1.7.99.5), no gene assigned.
- NAD + Dihydrofolate => NADH + H+ + Folate in the cytosol. Dihydrofolate:NAD+ oxidoreductase (EC 1.5.1.3), no gene assigned.
- NADP + Dihydrofolate => NADPH + H+ + Folate in the cytosol. Dihydrofolate:NADP+ oxidoreductase (EC 1.5.1.3), no gene assigned.
- ATP + 5-Formyltetrahydrofolate => ADP + Phosphate + 5-10-Methenyltetrahydrofolate in the cytosol. 5-Formyltetrahydrofolate cyclo-ligase (ADP-forming) (EC 6.3.3.2), no gene assigned.
- NADH + H+ + 5-10-Methylenetetrahydrofolate => NAD + 5-Methyltetrahydrofolate in the cytosol. 5-methyltetrahydrofolate:NAD+ oxidoreductase (EC 1.5.1.20), no gene assigned.